Organism: Saccharomyces cerevisiae S288C

Components:
- TEF1 (Elongation factor 1-alpha, UniProt P02994)
- SCP160 (Protein SCP160, UniProt P06105)
- YEF3 (Elongation factor 3A, UniProt P16521)
- HYP2 (Eukaryotic translation initiation factor 5A-1, UniProt P23301)
- CDC60 (Leucine--tRNA ligase, cytoplasmic, UniProt P26637)
- CAM1 (Elongation factor 1-gamma 1, UniProt P29547)
- ZUO1 (Zuotin, UniProt P32527)
- TEF4 (Elongation factor 1-gamma 2, UniProt P36008)
- OLA1 (Obg-like ATPase 1, UniProt P38219)
- YHR020W (Putative proline--tRNA ligase YHR020W, UniProt P38708)
- SSZ1 (Ribosome-associated complex subunit SSZ1, UniProt P38788)
- GUS1 (Glutamate--tRNA ligase, cytoplasmic, UniProt P46655)

Evidence: machine learning method evidence used in automatic assertion (ECO:0008004)

Complex: Predicted complex CAM1-CDC60-GUS1-HYP2 and others
Complex Portal accession: CPX-27986